Porphyrin and chlorophyll metabolism in Paraclostridium dentum
Subsystem of 2662455.3 (emmamglass/ProbioticsAndWomensHealth), a genome-scale metabolic model of Paraclostridium dentum. It holds 44 reactions and 56 genes.
The model file names no subsystems; reactions are grouped by the subsystem or pathway that their identifiers have in BiGG, VMH, KEGG or MetaCyc, so a group may be only a fragment of its pathway.
The model names genes by KEGG entries, such as tto:Thethe_02117. These are probably homologs, not this organism's own genes.

1. ATP:cobinamide Cobeta-adenosyltransferase (rxn05029_c), EC 2.5.1.17
   Cobinamide + ATP <=> Triphosphate + Adenosyl cobinamide  (cytosol)
   Genes: tto:Thethe_02117 or psor:RSJ16_12380

2. ATP:cob(I)yrinic acid-a,c-diamide Cobeta-adenosyltransferase (rxn03535_c), EC 2.5.1.17
   Cob(I)yrinate diamide + ATP <=> Adenosyl cobyrinate diamide + Triphosphate  (cytosol)
   Genes: tto:Thethe_02117 or psor:RSJ16_12380

3. Atp:Cob(I)Alamin Co-Beta-Adenosyltransferase (rxn08194_c), EC 2.5.1.17
   Cbl + ATP <=> Calomide + Triphosphate  (cytosol)
   Genes: tto:Thethe_02117 or psor:RSJ16_12380 or cdc:CD196_1794

4. Cobs (rxn19322_c), EC 2.7.8.26
   alpha-Ribazole + Adenosylcobinamide-GDP <=> H+ + GMP + Calomide  (cytosol)
   Genes: psor:RSJ16_16315

5. adenosylcobyric acid synthase (glutamine-hydrolysing) (rxn03540_c), EC 6.3.5.10
   4 H2O + 4 ATP + 4 L-Glutamine + Adenosyl cobyrinate diamide <=> Adenosylcobyric acid + 4 ADP + 4 Phosphate + 4 L-Glutamate + 4 H+  (cytosol)
   Genes: psor:RSJ16_16305

6. Cobyrinate:L-Glutamine Amido-Ligase (Adp-Forming) (rxn06979_c), EC 6.3.5.11
   Cobyrinate + 2 H2O + 2 ATP + 2 L-Glutamine <=> Cob(II)yrinate diamide + 2 ADP + 2 Phosphate + 2 L-Glutamate + 2 H+  (cytosol)
   Genes: psor:RSJ16_16300

7. rxn06887 (rxn06887_c), EC 6.3.5.9
   Hydrogenobyrinate + 2 H2O + 2 ATP + 2 L-Glutamine <=> Hydrogenobyrinate diamide + 2 ADP + 2 Phosphate + 2 L-Glutamate + 2 H+  (cytosol)
   Genes: psor:RSJ16_16300

8. Adenosylcobinamide-Phosphate Synthase (rxn24142_c), EC 6.3.1.10
   (R)-1-Aminopropan-2-yl phosphate + Adenosylcobyric acid + ATP <=> Adenosyl cobinamide phosphate + ADP + Phosphate + H+  (cytosol)
   Genes: psor:RSJ16_16295 or thv:ADU37_CDS17790

9. rxn04413 (rxn04413_c), EC 2.7.1.156
   GTP + Adenosyl cobinamide <=> GDP + H+ + Adenosyl cobinamide phosphate  (cytosol)
   Genes: psor:RSJ16_16320

10. Adenosyl cobinamide phosphate guanyltransferase (rxn03537_c), EC 2.7.7.62
   GTP + Adenosyl cobinamide phosphate <=> Adenosylcobinamide-GDP + PPi  (cytosol)
   Genes: psor:RSJ16_16320

11. Adenosyl cobinamide kinase (rxn03536_c), EC 2.7.1.156
   Adenosyl cobinamide + ATP <=> Adenosyl cobinamide phosphate + ADP + H+  (cytosol)
   Genes: psor:RSJ16_16320

12. adenosylcobyric acid:(R)-1-aminopropan-2-ol ligase (ADP-forming) (rxn05054_c), EC 6.3.1.10
   1-Aminopropan-2-ol + ATP + Adenosylcobyric acid <=> ADP + Phosphate + H+ + Adenosyl cobinamide  (cytosol)
   Genes: psor:RSJ16_16295 or thv:ADU37_CDS17790

13. Ferroxidase, Iron Ii:Oxygen Oxidoreductase (rxn31826_c), EC 1.16.3.1
   O2 + 4 Fe2+ + 4 H+ <=> 4 fe3 + 2 H2O  (cytosol)
   Genes: bsol:FSW04_14200 or psni:NIBR502771_16780 or hcv:FTV88_2344 or ddh:Desde_2008 or gau:GAU_3352 or bcoh:BC6307_05185

14. (S)-4-Amino-5-oxopentanoate 4,5-aminomutase (rxn38136_c), EC 5.4.3.8
   L-Glutamate1-semialdehyde <=> 5-Aminolevulinate  (cytosol)
   Genes: psor:RSJ16_16210 or ncn:BZZ01_15460

15. 5-Aminolevulinate hydro-lyase(adding 5-aminolevulinate and (rxn28081_c), EC 4.2.1.24
   2 5-Aminolevulinate => Porphobilinogen + 2 H2O + H+  (cytosol)
   Genes: psor:RSJ16_16215

16. (4-[2-carboxyethyl]-3-[carboxymethyl]pyrrol-2-yl)methyltransferase (hydrolysing) (rxn30743_c), EC 2.5.1.61, 4.3.1.8
   H2O + 4 Porphobilinogen => Hydroxymethylbilane + 4 NH3  (cytosol)
   Genes: psor:RSJ16_16225

17. Hydroxymethylbilane hydro-lyase(cyclizing) (rxn31104_c), EC 4.2.1.75
   Hydroxymethylbilane <=> H2O + UroporphyrinogenIII  (cytosol)
   Genes: psor:RSJ16_16220 or ial:IALB_0540

18. Uroporphyrinogen Iii Decarboxylase (rxn27432_c), EC 4.1.1.37
   UroporphyrinogenIII + 4 H+ => 4 CO2 + CoproporphyrinogenIII  (cytosol)
   Genes: dor:Desor_2501 or psor:RSJ16_12575

19. Coproporphyrinogen-Iii:S-Adenosyl-L-Methionine Oxidoreductase(Decarboxylating) (rxn32318_c), EC 1.3.98.3, 1.3.99.22
   CoproporphyrinogenIII + 2 S-Adenosyl-L-methionine <=> ProtoporphyrinogenIX + 2 5'-Deoxyadenosine + 2 CO2 + 2 L-Methionine  (cytosol)
   Genes: psor:RSJ16_03345 or tjr:TherJR_1926 or cpat:CLPA_c23150 or ctet:BN906_02785

20. protoporphyrinogen IX:menaquinone oxidoreductase (rxn16331_c), EC 1.3.5.3
   ProtoporphyrinogenIX + 3 mql7 <=> Protoporphyrin + 3 Menaquinol  (cytosol)
   Genes: psor:RSJ16_12480

21. Magnesium-protoporphyrin IX chelatase (rxn38539_c), EC 6.6.1.1
   Mg + Protoporphyrin + H2O + ATP <=> Mg-protoporphyrin IX + ADP + Phosphate + 3 H+  (cytosol)
   Genes: mett:CIT01_10460 or cyb:CYB_0714

22. Uroporphyrinogen Methyltransferase (rxn35413_c), EC 2.1.1.107
   2 S-Adenosyl-L-methionine + UroporphyrinogenIII <=> 2 S-Adenosyl-homocysteine + H+ + Precorrin 2  (cytosol)
   Genes: psor:RSJ16_16220

23. S-Adenosyl-L-Methionine:Cobalt-Precorrin-5B (C1)-Methyltransferase (rxn07587_c), EC 2.1.1.195
   Cobalt-precorrin 5B + S-Adenosyl-L-methionine <=> Cobalt-precorrin 6 + S-Adenosyl-homocysteine + H+  (cytosol)
   Genes: pth:PTH_0951 or shi:Shel_21220 or fpa:FPR_29210 or fpr:FP2_02770 or psor:RSJ16_16275

24. S-Adenosyl-L-methionine:precorrin-4 C20-methyltransferase (rxn02775_c), EC 2.1.1.130
   Precorrin 2 + S-Adenosyl-L-methionine <=> Precorrin 3A + S-Adenosyl-homocysteine + H+  (cytosol)
   Genes: psor:RSJ16_16235

25. S-adenosyl-L-methionine:cobalt-factor-II C20-methyltransferase (rxn14270_c), EC 2.1.1.151
   S-Adenosyl-L-methionine + Cobalt-precorrin 2 <=> Cobalt-factor III + S-Adenosyl-homocysteine + H+  (cytosol)
   Genes: psor:RSJ16_16235

26. S-adenosyl-L-methionine:precorrin-4 C11 methyltransferase (rxn03514_c), EC 2.1.1.133
   Precorrin 4 + S-Adenosyl-L-methionine <=> Precorrin 5 + S-Adenosyl-homocysteine + H+  (cytosol)
   Genes: psor:RSJ16_16260

27. Precorrin-4 C11-Methyltransferase (rxn30072_c), EC 2.1.1.133
   Cobalt-precorrin 4 + S-Adenosyl-L-methionine <=> S-Adenosyl-homocysteine + Cobalt-precorrin 5  (cytosol)
   Genes: psor:RSJ16_16260

28. S-Adenosyl-L-methionine:precorrin-3B C17-methyltransferase (rxn03513_c), EC 2.1.1.131
   Precorrin 3B + S-Adenosyl-L-methionine <=> Precorrin 4 + S-Adenosyl-homocysteine + 2 H+  (cytosol)
   Genes: fgo:C4N16_00305 or psor:RSJ16_16250

29. precorrin-3B C17-methyltransferase (rxn04047_c), EC 2.1.1.131
   Cobalt-precorrin 3 + S-Adenosyl-L-methionine <=> Cobalt-precorrin 4 + S-Adenosyl-homocysteine + H+  (cytosol)
   Genes: fgo:C4N16_00305 or psor:RSJ16_16250

30. Precorrin 5 <=> Precorrin 6X (rxn03534_c), EC 2.1.1.152
   H2O + S-Adenosyl-L-methionine + Precorrin 5 <=> S-Adenosyl-homocysteine + Acetate + 2 H+ + Precorrin 6A  (cytosol)
   Genes: mbry:B1812_16085

31. precorrin-6Y:NADP+ oxidoreductase (rxn03492_c), EC 1.3.1.54
   Precorrin 6B + NADP <=> Precorrin 6A + NADPH + H+  (cytosol)
   Genes: psor:RSJ16_16245

32. Cobalt-Precorrin5A Hydrolase (rxn30256_c), EC 3.7.1.12
   Cobalt-precorrin 5 + H2O <=> H+ + Acetaldehyde + Cobalt-precorrin 5B  (cytosol)
   Genes: psor:RSJ16_16255

33. precorrin-6A reductase (rxn04050_c), EC 1.3.1.54
   NADPH + 2 H+ + Cobalt-precorrin 6 <=> Cobalt-precorrin 6B + NADP  (cytosol)
   Genes: psor:RSJ16_16245

34. S-Adenosyl-L-methionine:uroporphyrin-III C-methyltransferase (rxn02774_c), EC 1.3.1.76
   NAD + Precorrin 2 <=> NADH + 2 H+ + Sirohydrochlorin  (cytosol)
   Genes: psor:RSJ16_16200

35. Anaerobic Cobalt Chelatase (rxn37661_c), EC 4.99.1.3
   Co2+ + Sirohydrochlorin <=> Cobalt-precorrin 2 + 2 H+  (cytosol)
   Genes: kal:KALB_1452 or lgo:JCM16774_2166 or psor:RSJ16_16240

36. Sirohydrochlorin Ferrochelatase (rxn28987_c), EC 4.99.1.4
   Sirohydrochlorin + Fe2+ <=> Siroheme + 2 H+  (cytosol)
   Genes: psor:RSJ16_16200

37. RXN-10642 (rxn35415_c), EC 4.1.1.37
   UroporphyrinogenI + 4 H+ => CoproporphyrinogenI + 4 CO2  (cytosol)
   Genes: dor:Desor_2501 or psor:RSJ16_12575

38. CobT (rxn38087_c), EC 2.4.2.21
   Dimethylbenzimidazole + Nicotinate ribonucleotide <=> H+ + Niacin + alpha-Ribazole 5'-phosphate  (cytosol)
   Genes: psor:RSJ16_16325

39. alpha-ribazole 5-phosphate phosphatase (rxn03150_c), EC 3.1.3.73
   alpha-Ribazole 5'-phosphate + H2O => alpha-Ribazole + Phosphate  (cytosol)
   Genes: bpro:PMF13cell1_03450 or thep:DYI95_010310 or psor:RSJ16_16310

40. Atp-Dependent Ferredoxin:Protochlorophyllide-A 7,8-Oxidoreductase (rxn04160_c), EC 1.18.-.-, 1.3.7.7
   Protochlorophyllide + H2O + ATP + H+ <=> Chlorophyllide + ADP + Phosphate  (cytosol)
   Genes: pmi:PMT9312_0543 or palg:HFP57_06855

41. threonine-phosphate synthase (rxn10609_c), EC 2.7.1.-, 2.7.1.177
   ATP + L-Threonine <=> ADP + H+ + L-Threonine phosphate  (cytosol)
   Genes: psor:RSJ16_16285

42. L-threonine-O-3-phosphate carboxy-lyase (rxn04385_c), EC 4.1.1.81
   L-Threonine phosphate + H+ => CO2 + (R)-1-Aminopropan-2-yl phosphate  (cytosol)
   Genes: psor:RSJ16_15180 or psor:RSJ16_16290

43. precorrin-8X methylmutase (rxn04052_c), EC 5.4.1.2, 5.4.99.60
   Cobalt-precorrin 8 <=> H+ + Cobyrinate  (cytosol)
   Genes: psor:RSJ16_16280

44. Precorrin 8X 11,12-methylmutase (rxn03512_c), EC 5.4.1.2, 5.4.99.61
   Precorrin 8 + 3 H+ <=> Hydrogenobyrinate  (cytosol)
   Genes: psor:RSJ16_16280